Prephenate biosynthesis in Candidatus Ruthia magnifica str. Cm (Calyptogena magnifica)

Class: Metabolic intermediate biosynthesis. Proteins placed by automatic annotation (unreviewed entries).

Sub-pathway: prephenate from chorismate
Step 1 of 1: chorismate mutase (EC 5.4.99.5); prephenate dehydratase (EC 4.2.1.51). Genes: Rmag_0626 (A1AWR8)
  chorismate = prephenate [RHEA:13897]
  prephenate + H(+) = 3-phenylpyruvate + CO2 + H2O [RHEA:21648]
